Organism: Candida dubliniensis CD36. Proteins placed by automatic annotation (unreviewed entries).

Sub-pathway: L-histidine from 5-phospho-alpha-D-ribose 1-diphosphate
Step 1 of 9: ATP phosphoribosyltransferase (EC 2.4.2.17). Genes: HIS1 (Cd36_54920, B9WI74)
  1-(5-phospho-beta-D-ribosyl)-ATP + diphosphate = 5-phospho-alpha-D-ribose 1-diphosphate + ATP [RHEA:18473]
Step 3 of 9: phosphoribosyl-AMP cyclohydrolase (EC 3.5.4.19); phosphoribosyl-ATP diphosphatase (EC 3.6.1.31); histidinol dehydrogenase (EC 1.1.1.23). Genes: HIS4 (Cd36_40210, B9WF89)
  1-(5-phospho-beta-D-ribosyl)-5'-AMP + H2O = 1-(5-phospho-beta-D-ribosyl)-5-[(5-phospho-beta-D-ribosylamino)methylideneamino]imidazole-4-carboxamide [RHEA:20049]
  1-(5-phospho-beta-D-ribosyl)-ATP + H2O = 1-(5-phospho-beta-D-ribosyl)-5'-AMP + diphosphate + H(+) [RHEA:22828]
  L-histidinol + 2 NAD(+) + H2O = L-histidine + 2 NADH + 3 H(+) [RHEA:20641]
Step 4 of 9: 1-(5-phosphoribosyl)-5-[(5-phosphoribosylamino)methylideneamino]imidazole-4-carboxamide isomerase (EC 5.3.1.16). Genes: Cd36_45250 (B9WGL6)
  1-(5-phospho-beta-D-ribosyl)-5-[(5-phospho-beta-D-ribosylamino)methylideneamino]imidazole-4-carboxamide = 5-[(5-phospho-1-deoxy-D-ribulos-1-ylimino)methylamino]-1-(5-phospho-beta-D-ribosyl)imidazole-4-carboxamide [RHEA:15469]
Step 5 of 9: imidazole glycerol-phosphate synthase (EC 4.3.2.10); glutaminase (EC 3.5.1.2). Genes: HIS7 (Cd36_73390, B9WJS1)
  5-[(5-phospho-1-deoxy-D-ribulos-1-ylimino)methylamino]-1-(5-phospho-beta-D-ribosyl)imidazole-4-carboxamide + L-glutamine = D-erythro-1-(imidazol-4-yl)glycerol 3-phosphate + 5-amino-1-(5-phospho-beta-D-ribosyl)imidazole-4-carboxamide + L-glutamate + H(+) [RHEA:24793]
  L-glutamine + H2O = L-glutamate + NH4(+) [RHEA:15889]
Step 6 of 9: imidazoleglycerol-phosphate dehydratase (EC 4.2.1.19). Genes: Cd36_19370 (B9WBE6)
  D-erythro-1-(imidazol-4-yl)glycerol 3-phosphate = 3-(imidazol-4-yl)-2-oxopropyl phosphate + H2O [RHEA:11040]
Step 8 of 9: histidinol-phosphatase (EC 3.1.3.15). Genes: Cd36_73290 (B9WKJ5)
  L-histidinol phosphate + H2O = L-histidinol + phosphate [RHEA:14465]

Pathway: L-histidine biosynthesis (amino-acid biosynthesis) in Candida dubliniensis CD36.
